Heme synthesis in Neglecta timonensis DSM 102082
Subsystem of AGORA2 Neglecta timonensis DSM 102082, a genome-scale metabolic model of Neglecta timonensis DSM 102082, version 2.01. It holds 3 reactions and 1 gene.
Reactions are grouped by the subsystem they have in other AGORA2 strains.

reaction | equation | compartment | EC | gene rule | PMID
Porphobilinogen Synthase | 2 5-Amino-4-oxopentanoate -> 2 H2O + H+ + Porphobilinogen | cytoplasm | 4.2.1.24 | - | -
Hydroxymethylbilane Synthase | H2O + 4 Porphobilinogen -> Hydroxymethylbilane + 4 Ammonium | cytoplasm | 2.5.1.61, 4.3.1.8 | - | -
Uroporphyrinogen-Iii Synthase | Hydroxymethylbilane -> H2O + Uroporphyrinogen III | cytoplasm | 4.2.1.75 | cobA [BN3911_RS00115] | -